Pathway: Viral life cycle - HIV-1 - Streptomyces lavendulae subsp. lavendulae
KEGG pathway slx03250
Organism: Streptomyces lavendulae subsp. lavendulae (Prokaryotes > Bacteria > Actinomycetota > Streptomyces)
Genes are placed on KEGG's reference pathway by orthology. The organism may not use every step.
Class: Genetic Information Processing > Information processing in viruses

Genes
- cypB1 (SLAV_19315): Peptidyl-prolyl cis-trans isomerase [K03767; EC 5.2.1.8]
